Organism: Ascaris suum. Proteins placed by automatic annotation (unreviewed entries).

Other members. Genes: F1KSH1, F1L815, F1LB29

Pathway: GDP-L-fucose biosynthesis via de novo pathway (nucleotide-sugar biosynthesis) in Ascaris suum.
